MapMan bin: Cell cycle organisation > organelle division > plastid division > peptidoglycan system > GlcNAc:UDP-N-acetylmuramic acid pentapeptide-PP-undecaprenol formation > enzyme MurG
Species: Setaria viridis
Database: MapMan bin assignment (PLAZA 5.0)
Identifier: 13.6.1.8.3.2
Parent bin: Cell cycle organisation > organelle division > plastid division > peptidoglycan system > GlcNAc:UDP-N-acetylmuramic acid pentapeptide-PP-undecaprenol formation

Genes assigned to this bin (1):
- LOC117858005 (uncharacterized LOC117858005)
